Tetrahydrofolate interconversion in Liparis tanakae

Class: One-carbon metabolism. Proteins placed by automatic annotation (unreviewed entries).

Member: glycine hydroxymethyltransferase (EC 2.1.2.1). Genes: SHMT1 (EYF80_034164, A0A4Z2GPP2)
  (6R)-5,10-methylene-5,6,7,8-tetrahydrofolate + glycine + H2O = (6S)-5,6,7,8-tetrahydrofolate + L-serine [RHEA:15481]
Member: methylenetetrahydrofolate reductase (NADPH) (EC 1.5.1.53); methylenetetrahydrofolate reductase [NAD(P)H] (EC 1.5.1.20). Genes: MTHFR_2 (EYF80_060734, A0A4Z2EJT0)
  (6S)-5-methyl-5,6,7,8-tetrahydrofolate + NADP(+) = (6R)-5,10-methylene-5,6,7,8-tetrahydrofolate + NADPH + H(+) [RHEA:19817]
Member: methenyltetrahydrofolate cyclohydrolase (EC 3.5.4.9); formate--tetrahydrofolate ligase (EC 6.3.4.3). Genes: Mthfd1_1 (EYF80_002348, A0A4Z2JAF4)
  (6R)-5,10-methenyltetrahydrofolate + H2O = (6R)-10-formyltetrahydrofolate + H(+) [RHEA:23700]
  (6S)-5,6,7,8-tetrahydrofolate + formate + ATP = (6R)-10-formyltetrahydrofolate + ADP + phosphate [RHEA:20221]
Other members. Genes: SHMT2_1 (EYF80_023435, A0A4Z2HKT0), MTHFD1L (EYF80_021271, A0A4Z2HRK8)
